Nitrogen metabolism in Angiostrongylus cantonensis

Class: Energy metabolism. Proteins placed by automatic annotation (unreviewed entries).

Other members. Genes: A0A0K0D227
